L-arginine biosynthesis in Candidatus Jidaibacter acanthamoebae

Class: Amino-acid biosynthesis. Proteins placed by automatic annotation (unreviewed entries).

Sub-pathway: L-arginine from L-ornithine and carbamoyl phosphate
Step 3 of 3: argininosuccinate lyase (EC 4.3.2.1). Genes: argH_2 (NF27_BK00680, A0A0C1MVC8)
  2-(N(omega)-L-arginino)succinate = fumarate + L-arginine [RHEA:24020]

Not placed at a step:
Other members. Genes: argR (NF27_HS00230, A0A0C1MX09)
